NADH dehydrogenase in Halomicroarcula marina DT1

Genome GCF_024218775.1 (Euryarchaeota); 12 of 15 orthologous groups present.

- NuoB, NADH:ubiquinone oxidoreductase 20 kD subunit (chain B) or related Fe-S oxidoreductase (COG0377; EC 7.1.1.2): NJQ44_RS12855 (WP_254271749.1, 230 aa)
  a ubiquinone + NADH + 5 H(+)(in) = a ubiquinol + NAD(+) + 4 H(+)(out)
- NuoD, NADH:ubiquinone oxidoreductase 49 kD subunit (chain D) (COG0649; EC 7.1.1.2): NJQ44_RS04460 (WP_254273482.1, 547 aa), NJQ44_RS12860 (WP_254271750.1, 560 aa)
  a ubiquinone + NADH + 5 H(+)(in) = a ubiquinol + NAD(+) + 4 H(+)(out)
- NuoK, NADH:ubiquinone oxidoreductase subunit 11 or 4L (chain K) (COG0713; EC 7.1.1.2): NJQ44_RS12900 (WP_254271757.1, 100 aa)
  a ubiquinone + NADH + 5 H(+)(in) = a ubiquinol + NAD(+) + 4 H(+)(out)
- NuoA, NADH:ubiquinone oxidoreductase subunit 3 (chain A) (COG0838; EC 7.1.1.2): NJQ44_RS12850 (WP_254271748.1, 137 aa)
  a ubiquinone + NADH + 5 H(+)(in) = a ubiquinol + NAD(+) + 4 H(+)(out)
- NuoJ, NADH:ubiquinone oxidoreductase subunit 6 (chain J) (COG0839; EC 7.1.1.2): NJQ44_RS12890 (WP_254271755.1, 89 aa)
  a ubiquinone + NADH + 5 H(+)(in) = a ubiquinol + NAD(+) + 4 H(+)(out)
- NuoC, NADH:ubiquinone oxidoreductase 27 kD subunit (chain C) (COG0852; EC 7.1.1.2): NJQ44_RS04460 (WP_254273482.1, 547 aa), NJQ44_RS12860 (WP_254271750.1, 560 aa)
  a ubiquinone + NADH + 5 H(+)(in) = a ubiquinol + NAD(+) + 4 H(+)(out)
- NuoH, NADH:ubiquinone oxidoreductase subunit 1 (chain H) (COG1005; EC 7.1.1.2): NJQ44_RS12865 (WP_254271751.1, 348 aa)
  a ubiquinone + NADH + 5 H(+)(in) = a ubiquinol + NAD(+) + 4 H(+)(out)
- NuoN, NADH:ubiquinone oxidoreductase subunit 2 (chain N) (COG1007; EC 7.1.1.2): NJQ44_RS12915 (WP_254271760.1, 521 aa)
  a ubiquinone + NADH + 5 H(+)(in) = a ubiquinol + NAD(+) + 4 H(+)(out)
- NuoM, NADH:ubiquinone oxidoreductase subunit 4 (chain M) (COG1008; EC 7.1.1.2): NJQ44_RS12910 (WP_254271759.1, 509 aa)
  a ubiquinone + NADH + 5 H(+)(in) = a ubiquinol + NAD(+) + 4 H(+)(out)
- NuoL, Membrane H+-translocase/NADH:ubiquinone oxidoreductase subunit 5 (chain L)/Multisubunit Na+/H+ antiporter, MnhA subunit (COG1009; EC 7.1.1.2): NJQ44_RS12905 (WP_254271758.1, 697 aa), NJQ44_RS15850 (WP_254272304.1, 494 aa)
  a ubiquinone + NADH + 5 H(+)(in) = a ubiquinol + NAD(+) + 4 H(+)(out)
- NuoI, Formate hydrogenlyase subunit 6/NADH:ubiquinone oxidoreductase 23 kD subunit (chain I) (COG1143; EC 7.1.1.2): NJQ44_RS12870 (WP_254271752.1, 153 aa)
  a ubiquinone + NADH + 5 H(+)(in) = a ubiquinol + NAD(+) + 4 H(+)(out)
- NuoF, NADH:ubiquinone oxidoreductase, NADH-binding 51 kD subunit (chain F) (COG1894; EC 7.1.1.2): NJQ44_RS08605 (WP_254274276.1, 496 aa), NJQ44_RS17645 (WP_254274530.1, 496 aa)
  a ubiquinone + NADH + 5 H(+)(in) = a ubiquinol + NAD(+) + 4 H(+)(out)
Not found in this genome: NuoG (COG1034), NuoE (COG1905), NDUFA12 (COG3761)
